Thiamine biosynthesis in Anaerococcus prevotii DSM 20548

Genome GCF_000024105.1 (Tissierellia); 9 of 11 orthologous groups present.

- ThiC, 4-amino-2-methyl-5-hydroxymethylpyrimidine (HMP) synthase ThiC (COG0422; EC 4.1.99.17): APRE_RS05680 (WP_015778044.1, 431 aa)
- ThiD, Hydroxymethylpyrimidine/phosphomethylpyrimidine kinase (COG0351; EC 2.7.1.49;EC 2.7.4.7): APRE_RS07175 (WP_015778318.1, 265 aa)
- ThiS, Sulfur carrier protein ThiS (COG2104): APRE_RS08365 (WP_015778551.1, 65 aa)
- ThiE, Thiamine monophosphate synthase (COG0352; EC 2.5.1.3): APRE_RS08335 (WP_015778545.1, 205 aa)
- ThiI, Adenylyl- and sulfurtransferase ThiI (COG0301; EC 2.8.1.4): APRE_RS04730 (WP_015777856.1, 387 aa)
- ThiG, Thiazole synthase ThiGH, ThiG subunit (COG2022; EC 2.8.1.10): APRE_RS08355 (WP_015778549.1, 256 aa)
- ThiH, 2-iminoacetate synthase ThiH (COG1060; EC 4.1.99.19): APRE_RS01500 (WP_015777237.1, 472 aa), APRE_RS08350 (WP_015778548.1, 385 aa)
- ThiM, Hydroxyethylthiazole kinase (COG2145; EC 2.7.1.50): APRE_RS08340 (WP_015778546.1, 273 aa)
- ThiN, Thiamine pyrophosphokinase (COG1564; EC 2.7.6.2): APRE_RS02200 (WP_015777371.1, 204 aa)
Not found in this genome: ThiL (COG0611), ThiR (COG1992)
